Pathway: Galactose metabolism - Demequina sediminis
KEGG pathway dss00052
Organism: Demequina sediminis (Prokaryotes > Bacteria > Actinomycetota > Demequina)
The steps and any description are KEGG's general ones. This genome's genes are matched to them by orthology.
Only part of this genome's gene assignments is listed here.
Class: Metabolism > Carbohydrate metabolism

[Galactose degradation, Leloir pathway, galactose => alpha-D-glucose-1P (module M00632, complete in this genome)]
(1) D-Galactose => alpha-D-Galactose. Reaction R10619.
(2) alpha-D-Galactose => alpha-D-Galactose 1-phosphate. ATP + alpha-D-Galactose <=> ADP + alpha-D-Galactose 1-phosphate (R01092, EC 2.7.1.6). Catalysed by galactokinase: galK (GCM25873_19340), GCM25873_27420.
(3) alpha-D-Galactose 1-phosphate + UDP-glucose <=> UDP-alpha-D-galactose + D-Glucose 1-phosphate. UDP-glucose + alpha-D-Galactose 1-phosphate <=> D-Glucose 1-phosphate + UDP-alpha-D-galactose (R00955, EC 2.7.7.12). Catalysed by UDPglucose--hexose-1-phosphate uridylyltransferase: galT (GCM25873_19330).
(4) UDP-alpha-D-galactose <=> UDP-glucose. Reaction R00291.

[Further reactions]
D-Tagatose 6-phosphate <=> D-Tagatose 1,6-bisphosphate. D-Tagatose 6-phosphate + ATP <=> D-Tagatose 1,6-bisphosphate + ADP (R03236, EC 2.7.1.11). Catalysed by ATP-dependent phosphofructokinase / diphosphate-dependent phosphofructokinase: pfkA (GCM25873_09530).
D-Galactose <=> D-Tagatose (R13545, EC 5.3.1.4). Catalysed by L-arabinose isomerase: araA (GCM25873_19290).
Galactan => D-Galactose. Galactan + H2O <=> D-Galactose + Galactan (R01105, EC 3.2.1.23). Catalysed by beta-galactosidase: GCM25873_01220.
alpha-D-Galactosyl-(1->3)-1D-myo-inositol <=> D-Galactose + myo-Inositol. alpha-D-Galactosyl-(1->3)-1D-myo-inositol + H2O <=> myo-Inositol + D-Galactose (R01194, EC 3.2.1.22). Catalysed by alpha-galactosidase: galA (GCM25873_08010).
Raffinose => Sucrose. Raffinose + H2O <=> D-Galactose + Sucrose (R01103, EC 3.2.1.22). Catalysed by alpha-galactosidase: galA.
Sucrose => D-Glucose + D-Fructose. Sucrose + H2O <=> D-Fructose + D-Glucose (R00801, EC 3.2.1.10). Catalysed by oligo-1,6-glucosidase: agl (GCM25873_14370).
Melibiose => D-Galactose + D-Glucose. Melibiose + H2O <=> D-Galactose + D-Glucose (R01101, EC 3.2.1.22). Catalysed by alpha-galactosidase: galA.
Stachyose => D-Galactose + Raffinose. Stachyose + H2O <=> Raffinose + D-Galactose (R03634, EC 3.2.1.22). Catalysed by alpha-galactosidase: galA.
D-Gal alpha 1->6D-Gal alpha 1->6D-Glucose => Melibiose + D-Galactose. D-Gal alpha 1->6D-Gal alpha 1->6D-Glucose + H2O <=> D-Galactose + Melibiose (R05549, EC 3.2.1.22). Catalysed by alpha-galactosidase: galA.
3-beta-D-Galactosyl-sn-glycerol <=> Glycerol + D-Galactose. 3-beta-D-Galactosyl-sn-glycerol + H2O <=> D-Galactose + Glycerol (R01104, EC 3.2.1.22). Catalysed by alpha-galactosidase: galA.
Epimelibiose <=> D-Mannose + D-Galactose. Epimelibiose + H2O <=> D-Mannose + D-Galactose (R01329, EC 3.2.1.22). Catalysed by alpha-galactosidase: galA.
Melibiitol <=> D-Sorbitol + D-Galactose. Melibiitol + H2O <=> D-Sorbitol + D-Galactose (R02926, EC 3.2.1.22). Catalysed by alpha-galactosidase: galA.

[Modules complete in this genome]
Galactose degradation, Leloir pathway, galactose => alpha-D-glucose-1P (M00632)
UDP-Gal biosynthesis, Gal => UDP-Gal (M00554)
